phaeogem Hapterophycus canaliculatus MALE: Bifidobacterium shunt
Organism: Hapterophycus canaliculatus
11 reactions and 139 genes.

1. Sedoheptulose-7-phosphate:D-glyceraldehyde-3-phosphate
   D-sedoheptulose 7-phosphate + D-glyceraldehyde 3-phosphate <-> D-ribose 5-phosphate + D-xylulose 5-phosphate  (cytosol)
   Genes: (H_canaliculatus_M_contigs5071_1_1) or (H_canaliculatus_M_contigs14461_1_1) or (H_canaliculatus_M_contigs12878_2_1) or (H_canaliculatus_M_contigs50963_1_1) or (H_canaliculatus_M_contigs12878_2_1 and H_canaliculatus_M_contigs28545_1_1) or (H_canaliculatus_M_contigs70999_1_1 and H_canaliculatus_M_contigs11878_2_1) or (H_canaliculatus_M_contigs12878_2_1 and H_canaliculatus_M_contigs20303_1_2 and H_canaliculatus_M_contigs28545_1_1) or (H_canaliculatus_M_contigs44225_1_1 and H_canaliculatus_M_contigs52333_1_1 and H_canaliculatus_M_contigs75121_1_1 and H_canaliculatus_M_contigs55151_1_1 and H_canaliculatus_M_contigs33360_1_1 and H_canaliculatus_M_contigs24809_1_2 and H_canaliculatus_M_contigs52985_1_1 and H_canaliculatus_M_contigs40733_1_1) or (H_canaliculatus_M_contigs44046_2_1 and H_canaliculatus_M_contigs36483_1_1 and H_canaliculatus_M_contigs68181_1_1 and H_canaliculatus_M_contigs6529_1_1 and H_canaliculatus_M_contigs11878_2_1 and H_canaliculatus_M_contigs70999_1_1 and H_canaliculatus_M_contigs50963_1_1) or (H_canaliculatus_M_contigs36483_1_1 and H_canaliculatus_M_contigs68181_1_1 and H_canaliculatus_M_contigs50963_1_1) or (H_canaliculatus_M_contigs20303_1_2) or (H_canaliculatus_M_contigs6529_1_1)

2. D-Ribose-5-phosphate ketol-isomerase
   D-ribose 5-phosphate <-> D-ribulose 5-phosphate  (cytosol)
   Genes: (H_canaliculatus_M_contigs37185_1_1) or (H_canaliculatus_M_contigs6623_1_2) or (H_canaliculatus_M_contigs17133_1_1 and H_canaliculatus_M_contigs20217_1_1 and H_canaliculatus_M_contigs16587_1_1) or (H_canaliculatus_M_contigs33654_1_1)

3. D-Ribulose-5-phosphate 3-epimerase
   D-ribulose 5-phosphate <-> D-xylulose 5-phosphate  (cytosol)
   Genes: (H_canaliculatus_M_contigs5745_1_1) or (H_canaliculatus_M_contigs27226_1_1) or (H_canaliculatus_M_contigs21700_1_1) or (H_canaliculatus_M_contigs57393_1_1) or (H_canaliculatus_M_contigs57393_1_1 and H_canaliculatus_M_contigs5745_1_1) or (H_canaliculatus_M_contigs27226_1_1 and H_canaliculatus_M_contigs21215_1_1) or (H_canaliculatus_M_contigs27143_1_1 and H_canaliculatus_M_contigs26825_1_1) or (H_canaliculatus_M_contigs61046_1_1 and H_canaliculatus_M_contigs56584_1_1 and H_canaliculatus_M_contigs36562_1_1 and H_canaliculatus_M_contigs61793_1_1) or (H_canaliculatus_M_contigs36562_1_1 and H_canaliculatus_M_contigs61793_1_1 and H_canaliculatus_M_contigs61046_1_1 and H_canaliculatus_M_contigs56584_1_1 and H_canaliculatus_M_contigs36562_4_1 and H_canaliculatus_M_contigs21700_1_1)

4. 2-Phospho-D-glycerate hydro-lyase
   2-phospho-D-glycerate <-> phosphoenolpyruvate + H2O  (cytosol)
   Genes: (H_canaliculatus_M_contigs1729_1_1 and H_canaliculatus_M_contigs11350_2_1) or (H_canaliculatus_M_contigs47197_1_1) or (H_canaliculatus_M_contigs612_3_2) or (H_canaliculatus_M_contigs60569_1_1) or (H_canaliculatus_M_contigs60569_1_1 and H_canaliculatus_M_contigs47197_1_1 and H_canaliculatus_M_contigs49682_1_1 and H_canaliculatus_M_contigs23825_1_1) or (H_canaliculatus_M_contigs23825_1_1) or (H_canaliculatus_M_contigs49682_1_1) or (H_canaliculatus_M_contigs49682_1_1 and H_canaliculatus_M_contigs23825_1_1) or (H_canaliculatus_M_contigs1729_1_1) or (H_canaliculatus_M_contigs60569_1_1 and H_canaliculatus_M_contigs49682_1_1 and H_canaliculatus_M_contigs23825_1_1)

5. ATP:pyruvate O2-phosphotransferase
   H+ + phosphoenolpyruvate + ADP -> pyruvate + ATP  (cytosol)
   Genes: (H_canaliculatus_M_contigs59746_1_1) or (H_canaliculatus_M_contigs24061_1_1) or (H_canaliculatus_M_contigs20497_1_1) or (H_canaliculatus_M_contigs5565_3_1) or (H_canaliculatus_M_contigs72628_1_1) or (H_canaliculatus_M_contigs35184_1_1) or (H_canaliculatus_M_contigs27304_1_1) or (H_canaliculatus_M_contigs26650_1_1) or (H_canaliculatus_M_contigs3730_1_1) or (H_canaliculatus_M_contigs72628_1_1 and H_canaliculatus_M_contigs26650_1_1 and H_canaliculatus_M_contigs39993_1_1) or (H_canaliculatus_M_contigs59746_1_1 and H_canaliculatus_M_contigs24061_1_1) or (H_canaliculatus_M_contigs5565_3_1 and H_canaliculatus_M_contigs27304_1_1 and H_canaliculatus_M_contigs35184_1_1 and H_canaliculatus_M_contigs38478_1_1) or (H_canaliculatus_M_contigs5565_3_1 and H_canaliculatus_M_contigs35184_1_1 and H_canaliculatus_M_contigs38478_1_1) or (H_canaliculatus_M_contigs46176_1_1) or (H_canaliculatus_M_contigs35184_1_1 and H_canaliculatus_M_contigs38478_1_1) or (H_canaliculatus_M_contigs39993_1_1) or (H_canaliculatus_M_contigs48587_1_1 and H_canaliculatus_M_contigs42323_1_1) or (H_canaliculatus_M_contigs42862_1_1) or (H_canaliculatus_M_contigs77022_1_1) or (H_canaliculatus_M_contigs43943_1_1)

6. phosphoglycerate mutase
   2-phospho-D-glycerate <-> 3-phospho-D-glycerate  (cytosol)
   Genes: (H_canaliculatus_M_contigs3350_2_1 and H_canaliculatus_M_contigs23995_1_1) or (H_canaliculatus_M_contigs78443_1_1 and H_canaliculatus_M_contigs28837_1_1 and H_canaliculatus_M_contigs14707_1_1) or (H_canaliculatus_M_contigs11254_1_2) or (H_canaliculatus_M_contigs41425_1_1 and H_canaliculatus_M_contigs43831_1_1) or (H_canaliculatus_M_contigs34011_1_1) or (H_canaliculatus_M_contigs11946_2_1) or (H_canaliculatus_M_contigs27675_1_1) or (H_canaliculatus_M_contigs11892_1_1) or (H_canaliculatus_M_contigs7398_1_1) or (H_canaliculatus_M_contigs52991_1_1 and H_canaliculatus_M_contigs57855_1_1) or (H_canaliculatus_M_contigs41425_1_1) or (H_canaliculatus_M_contigs78397_1_1)

7. ATP:3-phospho-D-glycerate 1-phosphotransferase
   3-phospho-D-glycerate + ATP <-> 3-phospho-D-glyceroyl phosphate + ADP  (cytosol)
   Genes: (H_canaliculatus_M_contigs5043_2_1) or (H_canaliculatus_M_contigs15538_2_1) or (H_canaliculatus_M_contigs22160_1_1) or (H_canaliculatus_M_contigs17127_1_1) or (H_canaliculatus_M_contigs8758_1_1) or (H_canaliculatus_M_contigs17127_1_1 and H_canaliculatus_M_contigs61987_1_1 and H_canaliculatus_M_contigs40760_1_1) or (H_canaliculatus_M_contigs26095_1_1) or (H_canaliculatus_M_contigs10729_1_1 and H_canaliculatus_M_contigs31503_1_1 and H_canaliculatus_M_contigs73495_2_1 and H_canaliculatus_M_contigs26095_1_1) or (H_canaliculatus_M_contigs1670_1_1) or (H_canaliculatus_M_contigs15538_1_1) or (H_canaliculatus_M_contigs1426_1_1) or (H_canaliculatus_M_contigs53436_1_1 and H_canaliculatus_M_contigs15050_2_1) or (H_canaliculatus_M_contigs30164_1_1) or (H_canaliculatus_M_contigs5471_2_2) or (H_canaliculatus_M_contigs15050_1_1) or (H_canaliculatus_M_contigs15538_2_1 and H_canaliculatus_M_contigs15050_1_1) or (H_canaliculatus_M_contigs40760_1_1) or (H_canaliculatus_M_contigs15538_2_1 and H_canaliculatus_M_contigs53436_1_1 and H_canaliculatus_M_contigs15050_2_1 and H_canaliculatus_M_contigs1426_1_1 and H_canaliculatus_M_contigs15050_1_1) or (H_canaliculatus_M_contigs61987_1_1 and H_canaliculatus_M_contigs40760_1_1) or (H_canaliculatus_M_contigs1426_1_1 and H_canaliculatus_M_contigs15538_2_1 and H_canaliculatus_M_contigs15050_1_1) or (H_canaliculatus_M_contigs8758_1_1 and H_canaliculatus_M_contigs4811_1_1 and H_canaliculatus_M_contigs5471_2_2) or (H_canaliculatus_M_contigs16910_1_1 and H_canaliculatus_M_contigs22160_1_1 and H_canaliculatus_M_contigs30164_1_1) or (H_canaliculatus_M_contigs4811_1_1) or (H_canaliculatus_M_contigs10729_1_1 and H_canaliculatus_M_contigs31503_1_1 and H_canaliculatus_M_contigs73495_2_1) or (H_canaliculatus_M_contigs1917_1_1)

8. D-Glyceraldehyde-3-phosphate:NAD+ oxidoreductase(phosphorylating)
   D-glyceraldehyde 3-phosphate + phosphate + NAD+ <-> H+ + 3-phospho-D-glyceroyl phosphate + NADH  (cytosol)
   Genes: (H_canaliculatus_M_contigs24095_1_1) or (H_canaliculatus_M_contigs1939_2_1) or (H_canaliculatus_M_contigs47280_1_1) or (H_canaliculatus_M_contigs76145_1_1 and H_canaliculatus_M_contigs12996_1_2) or (H_canaliculatus_M_contigs5931_2_1 and H_canaliculatus_M_contigs5931_1_1) or (H_canaliculatus_M_contigs26651_2_1) or (H_canaliculatus_M_contigs36595_1_1 and H_canaliculatus_M_contigs24239_1_1) or (H_canaliculatus_M_contigs76145_1_1) or (H_canaliculatus_M_contigs31333_1_1 and H_canaliculatus_M_contigs12726_1_1) or (H_canaliculatus_M_contigs24239_1_1) or (H_canaliculatus_M_contigs5931_2_1) or (H_canaliculatus_M_contigs31333_1_1) or (H_canaliculatus_M_contigs36595_1_1) or (H_canaliculatus_M_contigs12726_1_1) or (H_canaliculatus_M_contigs5931_1_1) or (H_canaliculatus_M_contigs19476_1_2) or (H_canaliculatus_M_contigs17842_1_1) or (H_canaliculatus_M_contigs60920_1_1) or (H_canaliculatus_M_contigs529_3_2) or (H_canaliculatus_M_contigs17869_1_1)

9. hexokinase
   D-glucopyranose + ATP -> D-glucopyranose 6-phosphate + ADP + H+  (cytosol)
   Genes: (H_canaliculatus_M_contigs8531_1_1) or (H_canaliculatus_M_contigs18879_1_1) or (H_canaliculatus_M_contigs11882_1_1) or (H_canaliculatus_M_contigs61948_1_1) or (H_canaliculatus_M_contigs12048_1_1)

10. beta-D-Glucose 6-phosphate ketol-isomerase
   α-D-glucose 6-phosphate <-> β-D-fructofuranose 6-phosphate  (cytosol)
   Genes: (H_canaliculatus_M_contigs1734_1_1) or (H_canaliculatus_M_contigs18625_1_1) or (H_canaliculatus_M_contigs27134_1_1) or (H_canaliculatus_M_contigs56431_1_1 and H_canaliculatus_M_contigs65713_1_1 and H_canaliculatus_M_contigs34384_1_1 and H_canaliculatus_M_contigs47020_1_1 and H_canaliculatus_M_contigs67640_1_1 and H_canaliculatus_M_contigs43404_1_1) or (H_canaliculatus_M_contigs35519_1_1) or (H_canaliculatus_M_contigs47020_1_1 and H_canaliculatus_M_contigs43404_1_1 and H_canaliculatus_M_contigs56431_1_1) or (H_canaliculatus_M_contigs68614_1_1) or (H_canaliculatus_M_contigs69705_1_1 and H_canaliculatus_M_contigs47393_1_1 and H_canaliculatus_M_contigs27134_1_1) or (H_canaliculatus_M_contigs35519_1_1 and H_canaliculatus_M_contigs68614_1_1) or (H_canaliculatus_M_contigs56431_1_1 and H_canaliculatus_M_contigs65713_1_1 and H_canaliculatus_M_contigs34384_1_1 and H_canaliculatus_M_contigs47020_1_1 and H_canaliculatus_M_contigs67640_1_1 and H_canaliculatus_M_contigs35519_1_1 and H_canaliculatus_M_contigs43404_1_1 and H_canaliculatus_M_contigs68614_1_1) or (H_canaliculatus_M_contigs34384_1_1) or (H_canaliculatus_M_contigs47393_1_1) or (H_canaliculatus_M_contigs69705_1_1) or (H_canaliculatus_M_contigs43404_1_1) or (H_canaliculatus_M_contigs65713_1_1) or (H_canaliculatus_M_contigs47020_1_1 and H_canaliculatus_M_contigs56431_1_1) or (H_canaliculatus_M_contigs69705_1_1 and H_canaliculatus_M_contigs47393_1_1)

11. Sedoheptulose-7-phosphate:D-glyceraldehyde-3-phosphate
   D-sedoheptulose 7-phosphate + D-glyceraldehyde 3-phosphate <-> β-D-fructofuranose 6-phosphate + D-erythrose 4-phosphate  (cytosol)
   Genes: (H_canaliculatus_M_contigs4694_1_2) or (H_canaliculatus_M_contigs13517_1_1) or (H_canaliculatus_M_contigs11409_1_1) or (H_canaliculatus_M_contigs13517_1_1 and H_canaliculatus_M_contigs19838_1_1) or (H_canaliculatus_M_contigs19838_1_1)

Genes: H_canaliculatus_M_contigs5071_1_1, H_canaliculatus_M_contigs14461_1_1, H_canaliculatus_M_contigs12878_2_1, H_canaliculatus_M_contigs50963_1_1, H_canaliculatus_M_contigs28545_1_1, H_canaliculatus_M_contigs70999_1_1, H_canaliculatus_M_contigs11878_2_1, H_canaliculatus_M_contigs20303_1_2, H_canaliculatus_M_contigs44225_1_1, H_canaliculatus_M_contigs52333_1_1, H_canaliculatus_M_contigs75121_1_1, H_canaliculatus_M_contigs55151_1_1, H_canaliculatus_M_contigs33360_1_1, H_canaliculatus_M_contigs24809_1_2, H_canaliculatus_M_contigs52985_1_1, H_canaliculatus_M_contigs40733_1_1, H_canaliculatus_M_contigs44046_2_1, H_canaliculatus_M_contigs36483_1_1, H_canaliculatus_M_contigs68181_1_1, H_canaliculatus_M_contigs6529_1_1, H_canaliculatus_M_contigs1729_1_1, H_canaliculatus_M_contigs11350_2_1, H_canaliculatus_M_contigs47197_1_1, H_canaliculatus_M_contigs612_3_2, H_canaliculatus_M_contigs60569_1_1, H_canaliculatus_M_contigs49682_1_1, H_canaliculatus_M_contigs23825_1_1, H_canaliculatus_M_contigs3350_2_1, H_canaliculatus_M_contigs23995_1_1, H_canaliculatus_M_contigs78443_1_1, H_canaliculatus_M_contigs28837_1_1, H_canaliculatus_M_contigs14707_1_1, H_canaliculatus_M_contigs11254_1_2, H_canaliculatus_M_contigs41425_1_1, H_canaliculatus_M_contigs43831_1_1, H_canaliculatus_M_contigs34011_1_1, H_canaliculatus_M_contigs11946_2_1, H_canaliculatus_M_contigs27675_1_1, H_canaliculatus_M_contigs11892_1_1, H_canaliculatus_M_contigs7398_1_1, H_canaliculatus_M_contigs52991_1_1, H_canaliculatus_M_contigs57855_1_1, H_canaliculatus_M_contigs78397_1_1, H_canaliculatus_M_contigs24095_1_1, H_canaliculatus_M_contigs1939_2_1, H_canaliculatus_M_contigs47280_1_1, H_canaliculatus_M_contigs76145_1_1, H_canaliculatus_M_contigs12996_1_2, H_canaliculatus_M_contigs5931_2_1, H_canaliculatus_M_contigs5931_1_1, H_canaliculatus_M_contigs26651_2_1, H_canaliculatus_M_contigs36595_1_1, H_canaliculatus_M_contigs24239_1_1, H_canaliculatus_M_contigs31333_1_1, H_canaliculatus_M_contigs12726_1_1, H_canaliculatus_M_contigs19476_1_2, H_canaliculatus_M_contigs17842_1_1, H_canaliculatus_M_contigs60920_1_1, H_canaliculatus_M_contigs529_3_2, H_canaliculatus_M_contigs17869_1_1, H_canaliculatus_M_contigs8531_1_1, H_canaliculatus_M_contigs18879_1_1, H_canaliculatus_M_contigs11882_1_1, H_canaliculatus_M_contigs61948_1_1, H_canaliculatus_M_contigs12048_1_1, H_canaliculatus_M_contigs59746_1_1, H_canaliculatus_M_contigs24061_1_1, H_canaliculatus_M_contigs20497_1_1, H_canaliculatus_M_contigs5565_3_1, H_canaliculatus_M_contigs72628_1_1, H_canaliculatus_M_contigs35184_1_1, H_canaliculatus_M_contigs27304_1_1, H_canaliculatus_M_contigs26650_1_1, H_canaliculatus_M_contigs3730_1_1, H_canaliculatus_M_contigs39993_1_1, H_canaliculatus_M_contigs38478_1_1, H_canaliculatus_M_contigs46176_1_1, H_canaliculatus_M_contigs48587_1_1, H_canaliculatus_M_contigs42323_1_1, H_canaliculatus_M_contigs42862_1_1, H_canaliculatus_M_contigs77022_1_1, H_canaliculatus_M_contigs43943_1_1, H_canaliculatus_M_contigs1734_1_1, H_canaliculatus_M_contigs18625_1_1, H_canaliculatus_M_contigs27134_1_1, H_canaliculatus_M_contigs56431_1_1, H_canaliculatus_M_contigs65713_1_1, H_canaliculatus_M_contigs34384_1_1, H_canaliculatus_M_contigs47020_1_1, H_canaliculatus_M_contigs67640_1_1, H_canaliculatus_M_contigs43404_1_1, H_canaliculatus_M_contigs35519_1_1, H_canaliculatus_M_contigs68614_1_1, H_canaliculatus_M_contigs69705_1_1, H_canaliculatus_M_contigs47393_1_1, H_canaliculatus_M_contigs5043_2_1, H_canaliculatus_M_contigs15538_2_1, H_canaliculatus_M_contigs22160_1_1, H_canaliculatus_M_contigs17127_1_1, H_canaliculatus_M_contigs8758_1_1, H_canaliculatus_M_contigs61987_1_1, H_canaliculatus_M_contigs40760_1_1, H_canaliculatus_M_contigs26095_1_1, H_canaliculatus_M_contigs10729_1_1, H_canaliculatus_M_contigs31503_1_1, H_canaliculatus_M_contigs73495_2_1, H_canaliculatus_M_contigs1670_1_1, H_canaliculatus_M_contigs15538_1_1, H_canaliculatus_M_contigs1426_1_1, H_canaliculatus_M_contigs53436_1_1, H_canaliculatus_M_contigs15050_2_1, H_canaliculatus_M_contigs30164_1_1, H_canaliculatus_M_contigs5471_2_2, H_canaliculatus_M_contigs15050_1_1, H_canaliculatus_M_contigs4811_1_1, H_canaliculatus_M_contigs16910_1_1, H_canaliculatus_M_contigs1917_1_1, H_canaliculatus_M_contigs37185_1_1, H_canaliculatus_M_contigs6623_1_2, H_canaliculatus_M_contigs17133_1_1, H_canaliculatus_M_contigs20217_1_1, H_canaliculatus_M_contigs16587_1_1, H_canaliculatus_M_contigs33654_1_1, H_canaliculatus_M_contigs5745_1_1, H_canaliculatus_M_contigs27226_1_1, H_canaliculatus_M_contigs21700_1_1, H_canaliculatus_M_contigs57393_1_1, H_canaliculatus_M_contigs21215_1_1, H_canaliculatus_M_contigs27143_1_1, H_canaliculatus_M_contigs26825_1_1, H_canaliculatus_M_contigs61046_1_1, H_canaliculatus_M_contigs56584_1_1, H_canaliculatus_M_contigs36562_1_1, H_canaliculatus_M_contigs61793_1_1, H_canaliculatus_M_contigs36562_4_1, H_canaliculatus_M_contigs4694_1_2, H_canaliculatus_M_contigs13517_1_1, H_canaliculatus_M_contigs11409_1_1, H_canaliculatus_M_contigs19838_1_1